Organism: Gossypium raimondii

Inferred computationally, by protein orthology, from the curated rice pathway; names of forms and residue numbers follow that pathway's proteins.

Steps in order:

1. 8-amino-7-oxononanoate synthase
Inputs: pimeloyl-CoA + L-Ala
Outputs: 7-keto-8-aminopelargonate + CO2 + CoA-SH
Compartment: cytosol
Enzyme or catalyst: 8-amino-7-oxononanoate synthase, 8-amino-7-oxononanoate synthase activity (EC 2.3.1.47)
Where:
  L-Ala = L-alanine zwitterion
  7-keto-8-aminopelargonate = 8-amino-7-oxononanoic acid
  CoA-SH = coenzyme A(4-)
  8-amino-7-oxononanoate synthase = any of Homologues of aminotransferase (LOC_OS02G56300.1), Homologues of Threonine aldolase, LOC105764823
  Homologues of aminotransferase (LOC_OS02G56300.1) = any of LOC105777697, B456_002G090700, LOC105776720
  Homologues of Threonine aldolase = any of LOC105782062, LOC105804635, B456_007G345500
Leads to: step 2

2. adenosylmethionine--8-amino-7-oxononanoate aminotransferase
Inputs: 7-keto-8-aminopelargonate + AdoMet
Outputs: S-adenosyl-4-methylthio-2-oxobutanoate + 7,8-diaminopelargonate
Compartment: cytosol
Enzyme or catalyst: adenosylmethionine--8-amino-7-oxononanoate transaminase, S-adenosyl-L-methionine:8-amino-7-oxononanoate transaminase activity (EC 2.6.1.62)
Where:
  AdoMet = S-adenosyl-L-methionine zwitterion
  S-adenosyl-4-methylthio-2-oxobutanoate = S-adenosyl-4-methylthio-2-oxobutanoic acid
  7,8-diaminopelargonate = 7,8-diaminononanoic acid
  adenosylmethionine--8-amino-7-oxononanoate transaminase = any of Homologues of aminotransferase (LOC_OS08G10510.1), Homologues of aminotransferase (LOC_OS05G39770.1), LOC105773237, LOC105783477
  Homologues of aminotransferase (LOC_OS08G10510.1) = any of LOC105803492, LOC105793534
  Homologues of aminotransferase (LOC_OS05G39770.1) = any of LOC105800469, LOC105777171, LOC105796307

3. biotin synthase
Inputs: a sulfurated sulfur donor + a sulfur donor + dethiobiotin
Outputs: an unsulfurated sulfur acceptor + 9-mercaptodethiobiotin
Compartment: cytosol
Enzyme or catalyst: LOC105786604, biotin synthase activity (EC 2.8.1.6)
Leads to: step 4

4. biotin synthase
Inputs: 9-mercaptodethiobiotin
Outputs: Btn
Compartment: cytosol
Enzyme or catalyst: LOC105786604, biotin synthase activity (EC 2.8.1.6)
Where:
  Btn = biotin

Participating genes (15): B456_002G090700, B456_007G345500, LOC105764823, LOC105773237, LOC105776720, LOC105777171, LOC105777697, LOC105782062, LOC105783477, LOC105786604, LOC105793534, LOC105796307, LOC105800469, LOC105803492, LOC105804635

These steps make up the pathway: Biotin biosynthesis II
Plant Reactome R-GRA-1119610; GO: biotin biosynthetic process (GO:0009102)

Parent pathway: Cofactor biosyntheses